Organism: Parageobacillus caldoxylosilyticus NBRC 107762. Proteins placed by automatic annotation (unreviewed entries).

Sub-pathway: CTP from cytidine
Step 1 of 3: uridine/cytidine kinase (EC 2.7.1.48). Genes: udk (GCA01S_001_01120, A0A023D9X6)
  uridine + ATP = UMP + ADP + H(+) [RHEA:16825]
  cytidine + ATP = CMP + ADP + H(+) [RHEA:24674]

Pathway: CTP biosynthesis via salvage pathway (pyrimidine metabolism) in Parageobacillus caldoxylosilyticus NBRC 107762.
